L-isoleucine biosynthesis in Mycobacterium timonense

Class: Amino-acid biosynthesis. Proteins placed by automatic annotation (unreviewed entries).

Sub-pathway: 2-oxobutanoate from L-threonine
Step 1 of 1: threonine ammonia-lyase (EC 4.3.1.19). Genes: ilvA (MTIM_23090, A0A7I9Z639)
  L-threonine = 2-oxobutanoate + NH4(+) [RHEA:22108]

Sub-pathway: L-isoleucine from 2-oxobutanoate
Step 1 of 4: acetolactate synthase (EC 2.2.1.6). Genes: ilvX (MTIM_00480, A0A7I9YZM7), ilvG (MTIM_19020, A0A7I9Z540), MTIM_28890 (A0A7I9Z7R2), ilvH (MTIM_29300, A0A7I9Z7V6), ilvB (MTIM_29310, A0A7I9Z876), MTIM_41320 (A0A7I9ZBC2), MTIM_43130 (A0A7I9ZBQ7)
  2 pyruvate + H(+) = (2S)-2-acetolactate + CO2 [RHEA:25249]
Step 2 of 4: ketol-acid reductoisomerase (NADP(+)) (EC 1.1.1.86); ketol-acid reductoisomerase [NAD(P)(+)] (EC 1.1.1.383). Genes: ilvC (MTIM_29290, A0A7I9Z7V1)
  (2R)-2,3-dihydroxy-3-methylbutanoate + NADP(+) = (2S)-2-acetolactate + NADPH + H(+) [RHEA:22068]
  (2R,3R)-2,3-dihydroxy-3-methylpentanoate + NADP(+) = (S)-2-ethyl-2-hydroxy-3-oxobutanoate + NADPH + H(+) [RHEA:13493]
Step 3 of 4: dihydroxy-acid dehydratase (EC 4.2.1.9). Genes: ilvD (MTIM_41870, A0A7I9ZBR2)
  (2R)-2,3-dihydroxy-3-methylbutanoate = 3-methyl-2-oxobutanoate + H2O [RHEA:24809]
  (2R,3R)-2,3-dihydroxy-3-methylpentanoate = (S)-3-methyl-2-oxopentanoate + H2O [RHEA:27694]
Step 4 of 4: branched-chain-amino-acid transaminase (EC 2.6.1.42). Genes: ilvE (MTIM_13900, A0A7I9Z3H5)
  L-isoleucine + 2-oxoglutarate = (S)-3-methyl-2-oxopentanoate + L-glutamate [RHEA:24801]
  L-valine + 2-oxoglutarate = 3-methyl-2-oxobutanoate + L-glutamate [RHEA:24813]
  L-leucine + 2-oxoglutarate = 4-methyl-2-oxopentanoate + L-glutamate [RHEA:18321]
